Mycolic acid biosynthesis - Campylobacter sp. RM16704
KEGG pathway camr00074
Organism: Campylobacter sp. RM16704 (Prokaryotes > Bacteria > Campylobacterota > Campylobacter)
The steps and any description are KEGG's general ones. This genome's genes are matched to them by orthology.
Class: Metabolism > Lipid metabolism

Reactions
Malonyl-CoA + Acyl-carrier protein => Malonyl-[acyl-carrier protein]. Malonyl-CoA + Acyl-carrier protein <=> CoA + Malonyl-[acyl-carrier protein] (R01626, EC 2.3.1.39). Catalysed by [acyl-carrier-protein] S-malonyltransferase: fabD (CAQ16704_0207).
Apo-[acyl-carrier protein] => Acyl-carrier protein. CoA + Apo-[acyl-carrier protein] <=> Adenosine 3',5'-bisphosphate + Acyl-carrier protein (R01625, EC 2.7.8.7). Catalysed by holo-[acyl-carrier protein] synthase: acpS (CAQ16704_0281).

Other genes on the map
acpP1 (CAQ16704_0296): acyl carrier protein [K02078]
